Isopentenyl diphosphate biosynthesis via DXP pathway in Mycobacterium arosiense ATCC BAA-1401 = DSM 45069

Class: Isoprenoid biosynthesis. Proteins placed by automatic annotation (unreviewed entries).

Sub-pathway: isopentenyl diphosphate from 1-deoxy-D-xylulose 5-phosphate
Step 1 of 6: 1-deoxy-D-xylulose-5-phosphate reductoisomerase (EC 1.1.1.267). Genes: dxr (BST14_15075, A0A1W9ZEY4)
  2-C-methyl-D-erythritol 4-phosphate + NADP(+) = 1-deoxy-D-xylulose 5-phosphate + NADPH + H(+) [RHEA:13717]
Step 2 of 6: 2-C-methyl-D-erythritol 4-phosphate cytidylyltransferase (EC 2.7.7.60). Genes: ispD (BST14_20390, A0A1W9ZAI1)
  2-C-methyl-D-erythritol 4-phosphate + CTP + H(+) = 4-CDP-2-C-methyl-D-erythritol + diphosphate [RHEA:13429]
Step 3 of 6: 4-(cytidine 5'-diphospho)-2-C-methyl-D-erythritol kinase (EC 2.7.1.148). Genes: ispE (BST14_15150, A0A1W9ZF26)
  4-CDP-2-C-methyl-D-erythritol + ATP = 4-CDP-2-C-methyl-D-erythritol 2-phosphate + ADP + H(+) [RHEA:18437]
Step 4 of 6: 2-C-methyl-D-erythritol 2,4-cyclodiphosphate synthase (EC 4.6.1.12). Genes: ispF (BST14_20385, A0A1W9ZAC8)
  4-CDP-2-C-methyl-D-erythritol 2-phosphate = 2-C-methyl-D-erythritol 2,4-cyclic diphosphate + CMP [RHEA:23864]
Step 5 of 6: (E)-4-hydroxy-3-methylbut-2-enyl-diphosphate synthase (flavodoxin) (EC 1.17.7.3). Genes: ispG (BST14_15085, A0A1W9ZFC9)
  (2E)-4-hydroxy-3-methylbut-2-enyl diphosphate + oxidized [flavodoxin] + H2O + 2 H(+) = 2-C-methyl-D-erythritol 2,4-cyclic diphosphate + reduced [flavodoxin] [RHEA:43604]
Step 6 of 6: 4-hydroxy-3-methylbut-2-enyl diphosphate reductase (EC 1.17.7.4). Genes: ispH (BST14_19185, A0A1W9ZBJ9)
  dimethylallyl diphosphate + 2 oxidized [2Fe-2S]-[ferredoxin] + H2O = (2E)-4-hydroxy-3-methylbut-2-enyl diphosphate + 2 reduced [2Fe-2S]-[ferredoxin] + 2 H(+) [RHEA:24825]
  isopentenyl diphosphate + 2 oxidized [2Fe-2S]-[ferredoxin] + H2O = (2E)-4-hydroxy-3-methylbut-2-enyl diphosphate + 2 reduced [2Fe-2S]-[ferredoxin] + 2 H(+) [RHEA:24488]
